Organism: Candidatus Rhodobacter oscarellae. Proteins placed by automatic annotation (unreviewed entries).

Sub-pathway: UDP from UMP (UMPK route)
Step 1 of 1: UMP kinase (EC 2.7.4.22). Genes: pyrH (AIOL_002263, A0A0J9E3M0)
  UMP + ATP = UDP + ADP [RHEA:24400]

Sub-pathway: CTP from UDP
Step 2 of 2: CTP synthase (glutamine hydrolyzing) (EC 6.3.4.2). Genes: pyrG (AIOL_000905, A0A0J9EDF4)
  UTP + L-glutamine + ATP + H2O = CTP + L-glutamate + ADP + phosphate + 2 H(+) [RHEA:26426]
  L-glutamine + H2O = L-glutamate + NH4(+) [RHEA:15889]
  UTP + NH4(+) + ATP = CTP + ADP + phosphate + 2 H(+) [RHEA:16597]

Pathway: CTP biosynthesis via de novo pathway (pyrimidine metabolism) in Candidatus Rhodobacter oscarellae.
